A KEGG organism pathway
Organism: Stenotrophomonas maltophilia K279a (Prokaryotes > Bacteria > other Gammaproteobacteria > Stenotrophomonas)
Genes are placed on KEGG's reference pathway by orthology. The organism may not use every step.

Reaction sequence 1:
(1) L-Glutamate => gamma-L-Glutamyl-L-cysteine. ATP + L-Glutamate + L-Cysteine <=> ADP + Orthophosphate + gamma-L-Glutamyl-L-cysteine (R00894, EC 6.3.2.2). Catalysed by glutamate---cysteine ligase: Smlt3988.
(2) gamma-L-Glutamyl-L-cysteine => Glutathione. ATP + gamma-L-Glutamyl-L-cysteine + Glycine <=> ADP + Orthophosphate + Glutathione (R00497, EC 6.3.2.3). Catalysed by glutathione synthase: gshB (Smlt3675).

Further reactions:
NADPH + Glutathione disulfide => NADP+ + Glutathione. 2 Glutathione + NADP+ <=> Glutathione disulfide + NADPH + H+ (R00115, EC 1.8.1.7). Catalysed by glutathione reductase (NADPH): gor (Smlt3456).
Glutathione => Glutathione disulfide. Hydrogen peroxide + 2 Glutathione <=> Glutathione disulfide + 2 H2O (R00274, EC 1.11.1.9). Catalysed by glutathione peroxidase: Smlt3228, Smlt3183, btuE (Smlt4676).
Glutathione => Cys-Gly + L-Glutamate. Glutathione + H2O <=> Cys-Gly + L-Glutamate (R00494, EC 3.4.19.13). Catalysed by gamma-glutamyltranspeptidase / glutathione hydrolase: ggt (Smlt1814), Smlt3912.
Cys-Gly => Glycine + L-Cysteine. Cys-Gly + H2O <=> L-Cysteine + Glycine (R00899, EC 3.4.11.1). Catalysed by leucyl aminopeptidase: pepA (Smlt0675), Smlt0373.
Glutathione + L-Amino acid => (5-L-Glutamyl)-L-amino acid + Cys-Gly. Glutathione + L-Amino acid <=> Cys-Gly + (5-L-Glutamyl)-L-amino acid (R01262, EC 2.3.2.2). Catalysed by gamma-glutamyltranspeptidase / glutathione hydrolase: ggt, Smlt3912.
RX + Glutathione => R-S-Glutathione. RX + Glutathione <=> Halide + R-S-Glutathione (R03522, EC 2.5.1.18). Catalysed by glutathione S-transferase: gst (Smlt0950), Smlt4679, Smlt3734, Smlt4155, Smlt2023, Smlt3208, Smlt3220, Smlt1073, gstA (Smlt1601), Smlt4195.
R-S-Glutathione => R-S-Cysteinylglycine + L-Glutamate. R-S-Glutathione + H2O <=> R-S-Cysteinylglycine + L-Glutamate (R03916, EC 2.3.2.2). Catalysed by gamma-glutamyltranspeptidase / glutathione hydrolase: ggt, Smlt3912.
R-S-Cysteinylglycine => S-Substituted L-cysteine + Glycine. R-S-Cysteinylglycine + H2O <=> S-Substituted L-cysteine + Glycine (R04951, EC 3.4.11.1). Catalysed by leucyl aminopeptidase: pepA, Smlt0373.
Glutathione => Glutathione disulfide. 2 Glutathione + ROOH <=> Glutathione disulfide + H2O + ROH (R12578, EC 1.11.1.27). Catalysed by glutaredoxin/glutathione-dependent peroxiredoxin: Smlt3600.
NADP+ => NADPH. Isocitrate + NADP+ <=> 2-Oxoglutarate + CO2 + NADPH + H+ (R00267, EC 1.1.1.42). Catalysed by isocitrate dehydrogenase: icd (Smlt4273).
NADP+ => NADPH. 6-Phospho-D-gluconate + NADP+ <=> D-Ribulose 5-phosphate + CO2 + NADPH + H+ (R01528, EC 1.1.1.44). Catalysed by 6-phosphogluconate dehydrogenase: Smlt4042.
NADP+ => NADPH. beta-D-Glucose 6-phosphate + NADP+ <=> D-Glucono-1,5-lactone 6-phosphate + NADPH + H+ (R02736, EC 1.1.1.363, 1.1.1.49). Catalysed by glucose-6-phosphate 1-dehydrogenase: zwf (Smlt1793).
Putrescine => Spermidine. S-Adenosylmethioninamine + Putrescine <=> 5'-Methylthioadenosine + Spermidine (R01920, EC 2.5.1.16). Catalysed by spermidine synthase: speE (Smlt4365).
Cadaverine => Aminopropylcadaverine. S-Adenosylmethioninamine + Cadaverine <=> 5'-Methylthioadenosine + Aminopropylcadaverine (R08359, EC 2.5.1.16). Catalysed by spermidine synthase: speE.

This pathway is Glutathione metabolism - Stenotrophomonas maltophilia K279a.
KEGG pathway sml00480
Class: Metabolism > Metabolism of other amino acids

Modules complete in this genome:
Glutathione biosynthesis, glutamate => glutathione (M00118)
